UMP biosynthesis via de novo pathway in Crenobacter luteus

Class: Pyrimidine metabolism. Proteins placed by automatic annotation (unreviewed entries).

Sub-pathway: (S)-dihydroorotate from bicarbonate
Step 1 of 3: carbamoyl-phosphate synthase (glutamine-hydrolyzing) (EC 6.3.5.5); glutaminase (EC 3.5.1.2). Genes: carA (AVW16_12045, A0A161R6D6)
  hydrogencarbonate + L-glutamine + 2 ATP + H2O = carbamoyl phosphate + L-glutamate + 2 ADP + phosphate + 2 H(+) [RHEA:18633]
  L-glutamine + H2O = L-glutamate + NH4(+) [RHEA:15889]
Step 1 of 3: carbamoyl-phosphate synthase (glutamine-hydrolyzing) (EC 6.3.5.5); carbamoyl-phosphate synthase (ammonia) (EC 6.3.4.16). Genes: carB (AVW16_12035, A0A163CD10)
  hydrogencarbonate + L-glutamine + 2 ATP + H2O = carbamoyl phosphate + L-glutamate + 2 ADP + phosphate + 2 H(+) [RHEA:18633]
  hydrogencarbonate + NH4(+) + 2 ATP = carbamoyl phosphate + 2 ADP + phosphate + 2 H(+) [RHEA:18029]
Step 2 of 3: aspartate carbamoyltransferase (EC 2.1.3.2). Genes: pyrB (AVW16_11695, A0A163CHP4)
  carbamoyl phosphate + L-aspartate = N-carbamoyl-L-aspartate + phosphate + H(+) [RHEA:20013]
Step 3 of 3: dihydroorotase (EC 3.5.2.3). Genes: pyrC (AVW16_03675, A0A161SB08)
  (S)-dihydroorotate + H2O = N-carbamoyl-L-aspartate + H(+) [RHEA:24296]

Sub-pathway: UMP from orotate
Step 1 of 2: orotate phosphoribosyltransferase (EC 2.4.2.10). Genes: pyrE (AVW16_05765, A0A163DK16)
  orotidine 5'-phosphate + diphosphate = orotate + 5-phospho-alpha-D-ribose 1-diphosphate [RHEA:10380]
Step 2 of 2: orotidine-5'-phosphate decarboxylase (EC 4.1.1.23). Genes: pyrF (AVW16_09620, A0A165FAT1)
  orotidine 5'-phosphate + H(+) = UMP + CO2 [RHEA:11596]

Not placed at a step:
Member: dihydroorotate oxidase (fumarate) (EC 1.3.98.1). Genes: AVW16_12360 (A0A163C7R7)
  (S)-dihydroorotate + fumarate = orotate + succinate [RHEA:30059]
